Organism: Candidatus Peregrinibacteria bacterium, genome GCA_016699145.1 (Other_Bacteria); 2 of 18 orthologous groups of one pathway present.

- VirB4, Type IV secretion system ATPase VirB4 (COG3451): IPG41_01315 (QQR55184.1, 695 aa)
- VirD4, Type IV secretion/DNA transfer system ATPase VirD4/TraG/TraD (COG3505): IPG41_00585 (QQR55061.1, 812 aa), IPG41_05865 (QQR54684.1, 747 aa), IPG41_07255 (QQR54941.1, 906 aa)
Not found in this genome: VirB1 (COG6031), VirB2 (COG3838), VirB3 (COG3702), VirB5 (COG6032), VirB6 (COG3704), VirB7 (COG6033), VirB8 (COG3736), VirB9 (COG3504), VirB10 (COG2948), VirB11 (COG0630), VirD2 (COG3843), VirJ (COG3946), TraF (COG4959), TrbD (COG5268), TrbF (COG3701), TrbL (COG3846)

Pathway or system: Type IV secretion system.
